XMP biosynthesis via de novo pathway in Pseudidiomarina marina

Class: Purine metabolism. Proteins placed by automatic annotation (unreviewed entries).

Sub-pathway: XMP from IMP
Step 1 of 1: IMP dehydrogenase (EC 1.1.1.205). Genes: guaB (CWI76_10285, A0A432YD27)
  IMP + NAD(+) + H2O = XMP + NADH + H(+) [RHEA:11708]
